Organism: Musa acuminata
Source: MapMan bin assignment (PLAZA 5.0)

Genes assigned to this bin (1):
- Ma05_g12380

MapMan bin: Nucleotide metabolism > purines > catabolism > ureidoglycine aminohydrolase
Identifier: 6.1.5.9
Parent bin: Nucleotide metabolism > purines > catabolism
